# Protein translocation > nucleus > nucleocytoplasmic transport > cargo receptor activities > import karyopherin (IMB4)

Organism: Triticum turgidum
Source: MapMan bin assignment (PLAZA 5.0)

Genes assigned to this bin (2):
- TRITD4Av1G038760
- TRITD4Bv1G131930

Identifier: 23.5.1.2.5
Parent bin: Protein translocation > nucleus > nucleocytoplasmic transport > cargo receptor activities
